Pyruvate metabolism - Roseomonas mucosa
KEGG pathway rmuc00620
Organism: Roseomonas mucosa (Prokaryotes > Bacteria > Alphaproteobacteria > Roseomonas)
The steps and any description are KEGG's general ones. This genome's genes are matched to them by orthology.
Class: Metabolism > Carbohydrate metabolism

[Pyruvate oxidation, pyruvate => acetyl-CoA (module M00307, complete in this genome)]
(1) Pyruvate + Thiamin diphosphate => 2-(alpha-Hydroxyethyl)thiamine diphosphate. Pyruvate + Thiamin diphosphate <=> 2-(alpha-Hydroxyethyl)thiamine diphosphate + CO2 (R00014, EC 1.2.4.1). Catalysed by pyruvate dehydrogenase E1 component subunit alpha: pdhA (FOB66_10200); pyruvate dehydrogenase E1 component subunit beta: FOB66_10205.
(2) 2-(alpha-Hydroxyethyl)thiamine diphosphate + Enzyme N6-(lipoyl)lysine <=> [Dihydrolipoyllysine-residue acetyltransferase] S-acetyldihydrolipoyllysine + Thiamin diphosphate (R03270, EC 1.2.4.1). Catalysed by pyruvate dehydrogenase E1 component subunit alpha: pdhA; pyruvate dehydrogenase E1 component subunit beta: FOB66_10205.
(3) [Dihydrolipoyllysine-residue acetyltransferase] S-acetyldihydrolipoyllysine <=> Acetyl-CoA + Enzyme N6-(dihydrolipoyl)lysine. Acetyl-CoA + Enzyme N6-(dihydrolipoyl)lysine <=> CoA + [Dihydrolipoyllysine-residue acetyltransferase] S-acetyldihydrolipoyllysine (R02569, EC 2.3.1.12). Catalysed by pyruvate dehydrogenase E2 component (dihydrolipoyllysine-residue acetyltransferase): FOB66_10210.
* Alternative to steps 1-3: Pyruvate => Acetyl-CoA. Pyruvate + CoA + NAD+ <=> Acetyl-CoA + CO2 + NADH + H+ (R00209, EC 1.2.1.104). Catalysed by pyruvate dehydrogenase E1 component subunit alpha: pdhA; pyruvate dehydrogenase E1 component subunit beta: FOB66_10205; dihydrolipoyl dehydrogenase: FOB66_04535, lpdA (FOB66_10225); pyruvate dehydrogenase E2 component (dihydrolipoyllysine-residue acetyltransferase): FOB66_10210.
(4) Enzyme N6-(dihydrolipoyl)lysine <=> Enzyme N6-(lipoyl)lysine. Enzyme N6-(dihydrolipoyl)lysine + NAD+ <=> Enzyme N6-(lipoyl)lysine + NADH + H+ (R07618, EC 1.8.1.4). Catalysed by dihydrolipoyl dehydrogenase: FOB66_04535, lpdA.

[Phosphate acetyltransferase-acetate kinase pathway, acetyl-CoA => acetate (module M00579, complete in this genome)]
(1) Acetyl-CoA <=> Acetyl phosphate. Acetyl-CoA + Orthophosphate <=> CoA + Acetyl phosphate (R00230, EC 2.3.1.8). Catalysed by phosphate acetyltransferase: FOB66_20655.
(2) Acetyl phosphate <=> Acetate. ATP + Acetate <=> ADP + Acetyl phosphate (R00315, EC 2.7.2.1). Catalysed by acetate kinase: FOB66_20650.

[CAM (Crassulacean acid metabolism), dark (module M00168, complete in this genome)]
(1) Phosphoenolpyruvate + CO2 => Oxaloacetate. Orthophosphate + Oxaloacetate <=> H2O + Phosphoenolpyruvate + CO2 (R00345, EC 4.1.1.31). Catalysed by phosphoenolpyruvate carboxylase: FOB66_19115.
(2) Oxaloacetate <=> (S)-Malate. (S)-Malate + NAD+ <=> Oxaloacetate + NADH + H+ (R00342, EC 1.1.1.37). Catalysed by malate dehydrogenase: mdh (FOB66_04470).

[CAM (Crassulacean acid metabolism), light (module M00169, complete in this genome)]
(1) (S)-Malate <=> Pyruvate + CO2. (S)-Malate + NADP+ <=> Pyruvate + CO2 + NADPH + H+ (R00216, EC 1.1.1.40). Catalysed by malate dehydrogenase (oxaloacetate-decarboxylating)(NADP+): FOB66_04060, FOB66_07375.
(2) Pyruvate <=> Phosphoenolpyruvate. ATP + Pyruvate + Orthophosphate <=> AMP + Phosphoenolpyruvate + Diphosphate (R00206, EC 2.7.9.1). Catalysed by pyruvate, orthophosphate dikinase: FOB66_13615.

[Further reactions]
* Phosphoenolpyruvate => Pyruvate. ATP + Pyruvate <=> ADP + Phosphoenolpyruvate (R00200, EC 2.7.1.40). Catalysed by pyruvate kinase: FOB66_21325, pyk (FOB66_08190).
* Acetyl phosphate => Acetate. Acetyl phosphate + H2O <=> Acetate + Orthophosphate (R00317, EC 3.6.1.7). Catalysed by acylphosphatase: FOB66_07450.
* Acetate <=> Acetyl adenylate. ATP + Acetate <=> Diphosphate + Acetyl adenylate (R00316, EC 6.2.1.1). Catalysed by acetyl-CoA synthetase: acs (FOB66_19635).
* Acetyl adenylate <=> Acetyl-CoA. Acetyl adenylate + CoA <=> AMP + Acetyl-CoA (R00236, EC 6.2.1.1). Catalysed by acetyl-CoA synthetase: acs.
* Acetyl-CoA => Acetoacetyl-CoA. 2 Acetyl-CoA <=> CoA + Acetoacetyl-CoA (R00238, EC 2.3.1.9). Catalysed by acetyl-CoA C-acetyltransferase: FOB66_02700, FOB66_03160, FOB66_17685, FOB66_20485.
* Acetyl-CoA => (S)-Malate. (S)-Malate + CoA <=> Acetyl-CoA + H2O + Glyoxylate (R00472, EC 2.3.3.9). Catalysed by malate synthase: FOB66_07930.
* Pyruvate => Acetate. Pyruvate + Ubiquinone + H2O <=> Acetate + Ubiquinol + CO2 (R03145, EC 1.2.5.1). Catalysed by pyruvate dehydrogenase (quinone): FOB66_04730, poxB (FOB66_07110), FOB66_00215.
* Acetyl-CoA => Malonyl-CoA. ATP + Acetyl-CoA + HCO3- <=> ADP + Orthophosphate + Malonyl-CoA (R00742, EC 6.4.1.2). Catalysed by acetyl-CoA carboxylase, biotin carboxylase subunit: accC (FOB66_13000); acetyl-CoA carboxylase carboxyl transferase subunit alpha: FOB66_14210; acetyl-CoA carboxylase carboxyl transferase subunit beta: FOB66_03760; acetyl-CoA carboxylase biotin carboxyl carrier protein: accB (FOB66_12995).
* Acetyl-CoA => alpha-Isopropylmalate. alpha-Isopropylmalate + CoA <=> Acetyl-CoA + 3-Methyl-2-oxobutanoic acid + H2O (R01213, EC 2.3.3.13). Catalysed by 2-isopropylmalate synthase: FOB66_12920.
* (R)-Lactate => Pyruvate. (R)-Lactate + 2 Ferricytochrome c <=> Pyruvate + 2 Ferrocytochrome c + 2 H+ (R00197, EC 1.1.2.4). Catalysed by D-lactate dehydrogenase (cytochrome): FOB66_12810, FOB66_22670.
* (R)-Lactate <=> Pyruvate. (R)-Lactate + NAD+ <=> Pyruvate + NADH + H+ (R00704, EC 1.1.1.28). Catalysed by D-lactate dehydrogenase: FOB66_22385.
* Oxaloacetate <=> Phosphoenolpyruvate. ATP + Oxaloacetate <=> ADP + Phosphoenolpyruvate + CO2 (R00341, EC 4.1.1.49). Catalysed by phosphoenolpyruvate carboxykinase (ATP): pckA (FOB66_19265).
* Phosphoenolpyruvate => Pyruvate. Nucleoside triphosphate + Pyruvate <=> NDP + Phosphoenolpyruvate (R02320, EC 2.7.1.40). Catalysed by pyruvate kinase: FOB66_21325, pyk.
* (S)-Malate <=> Fumarate. (S)-Malate <=> Fumarate + H2O (R01082, EC 4.2.1.2). Catalysed by fumarate hydratase, class I: FOB66_14515; fumarate hydratase, class II: fumC (FOB66_02090).
* (S)-Lactate => Pyruvate. (S)-Lactate + 2 Ferricytochrome c <=> Pyruvate + 2 Ferrocytochrome c + 2 H+ (R00196, EC 1.1.2.3). Catalysed by L-lactate dehydrogenase (cytochrome): lldD (FOB66_22585).
* (S)-Lactate <=> Pyruvate. (S)-Lactate + NAD+ <=> Pyruvate + NADH + H+ (R00703, EC 1.1.1.27). Catalysed by L-lactate dehydrogenase: FOB66_04895.
* Ethanol <=> Acetaldehyde. Ethanol + NADP+ <=> Acetaldehyde + NADPH + H+ (R00746, EC 1.1.1.2). Catalysed by alcohol dehydrogenase (NADP+): FOB66_17360.
* Acetaldehyde <=> Acetate. Acetaldehyde + NAD+ + H2O <=> Acetate + NADH + H+ (R00710, EC 1.2.1.3). Catalysed by aldehyde dehydrogenase (NAD+): FOB66_04205.
* Acetaldehyde <=> Acetate. Acetaldehyde + NADP+ + H2O <=> Acetate + NADPH + H+ (R00711, EC 1.2.1.-). Catalysed by aldehyde dehydrogenase: FOB66_19405.
* Ethanol <=> Acetaldehyde. Ethanol + NAD+ <=> Acetaldehyde + NADH + H+ (R00754, EC 1.1.1.1). Catalysed by S-(hydroxymethyl)glutathione dehydrogenase / alcohol dehydrogenase: FOB66_08410; alcohol dehydrogenase, propanol-preferring: adhP (FOB66_19400).
* (R)-S-Lactoylglutathione => (R)-Lactate. (R)-S-Lactoylglutathione + H2O <=> Glutathione + (R)-Lactate (R01736, EC 3.1.2.6). Catalysed by hydroxyacylglutathione hydrolase: FOB66_07880, gloB (FOB66_20495).
* (R)-Lactaldehyde <=> Methylglyoxal. (R)-Lactaldehyde + NAD+ <=> Methylglyoxal + NADH + H+ (R02527, EC 1.1.1.79). Catalysed by glyoxylate/hydroxypyruvate reductase: FOB66_09030, FOB66_11905, FOB66_05925.
* (R)-S-Lactoylglutathione <=> Methylglyoxal. (R)-S-Lactoylglutathione <=> Glutathione + Methylglyoxal (R02530, EC 4.4.1.5). Catalysed by lactoylglutathione lyase: FOB66_15200, gloA (FOB66_10080).

[Compounds on the reference map, across all species]
Pyruvate; Acetyl-CoA; Acetate; Oxaloacetate; Succinate; Formate; Thiamin diphosphate; Phosphoenolpyruvate; Malonyl-CoA; Acetaldehyde; Fumarate; (S)-Malate; (S)-Lactate; Acetyl phosphate; (R)-Lactate; Acetoacetyl-CoA; (S)-Lactaldehyde; Ethanol; Methylglyoxal; (R)-Lactaldehyde; (R)-2-Hydroxybutane-1,2,4-tricarboxylate; (R)-2-Ethylmalate; alpha-Isopropylmalate; Acetylenedicarboxylate; (R)-S-Lactoylglutathione; 2-Hydroxyethylenedicarboxylate; 2-(alpha-Hydroxyethyl)thiamine diphosphate; Acetyl adenylate; 2-Propylmalate; Enzyme N6-(lipoyl)lysine; Enzyme N6-(dihydrolipoyl)lysine; [Dihydrolipoyllysine-residue acetyltransferase] S-acetyldihydrolipoyllysine

[Modules complete in this genome]
* Phosphate acetyltransferase-acetate kinase pathway, acetyl-CoA => acetate (M00579)
* CAM (Crassulacean acid metabolism), dark (M00168)
* Pyruvate oxidation, pyruvate => acetyl-CoA (M00307)
* CAM (Crassulacean acid metabolism), light (M00169)

[Related pathways]
* Glycolysis / Gluconeogenesis; Citrate cycle (TCA cycle); Fatty acid biosynthesis; Alanine, aspartate and glutamate metabolism; Glycine, serine and threonine metabolism; Valine, leucine and isoleucine biosynthesis; Lysine biosynthesis; Glyoxylate and dicarboxylate metabolism; Propanoate metabolism; Butanoate metabolism; Nicotinate and nicotinamide metabolism
